Pathway: Naphthalene degradation - Epilithonimonas vandammei
KEGG pathway eva00626
Organism: Epilithonimonas vandammei (Prokaryotes > Bacteria > Bacteroidota > Epilithonimonas)
Derived from the reference map by orthology, which does not show that the pathway is active here.
Only part of this genome's gene assignments is listed here.
Class: Metabolism > Xenobiotics biodegradation and metabolism

## Reactions
* 1-Hydroxymethylnaphthalene => 1-Naphthaldehyde. 1-Hydroxymethylnaphthalene + NAD+ <=> 1-Naphthaldehyde + NADH + H+ (R06917, EC 1.1.1.1). Catalysed by alcohol dehydrogenase, propanol-preferring: adhP (EIB75_14410).
* (2-Naphthyl)methanol => 2-Naphthaldehyde. (2-Naphthyl)methanol + NAD+ <=> 2-Naphthaldehyde + NADH + H+ (R06927, EC 1.1.1.1). Catalysed by alcohol dehydrogenase, propanol-preferring: adhP.
